Pentose phosphate pathway - Algihabitans albus
KEGG pathway aalu00030
Organism: Algihabitans albus (Prokaryotes > Bacteria > Alphaproteobacteria > Algihabitans)
Projected from a reference pathway through KEGG orthologs, so not all of it need apply to this organism.
Only part of this genome's gene assignments is listed here.
Class: Metabolism > Carbohydrate metabolism

Pentose phosphate pathway, non-oxidative phase, fructose-6P => ribose-5P (module M00007, complete in this genome):
1) D-Fructose 6-phosphate + D-Glyceraldehyde 3-phosphate <=> D-Erythrose 4-phosphate + D-Xylulose 5-phosphate (R01067, EC 2.2.1.1). Catalysed by transketolase: ABWI00_09595, ABWI00_09600, tkt (ABWI00_11185).
2) D-Erythrose 4-phosphate + D-Fructose 6-phosphate <=> Sedoheptulose 7-phosphate + D-Glyceraldehyde 3-phosphate. Sedoheptulose 7-phosphate + D-Glyceraldehyde 3-phosphate <=> D-Erythrose 4-phosphate + D-Fructose 6-phosphate (R08575, EC 2.2.1.2). Catalysed by transaldolase: fsa (ABWI00_15270).
3) Sedoheptulose 7-phosphate + D-Glyceraldehyde 3-phosphate <=> D-Ribose 5-phosphate + D-Xylulose 5-phosphate (R01641, EC 2.2.1.1). Catalysed by transketolase: ABWI00_09595, ABWI00_09600, tkt.
4) D-Xylulose 5-phosphate <=> D-Ribulose 5-phosphate. D-Ribulose 5-phosphate <=> D-Xylulose 5-phosphate (R01529, EC 5.1.3.1). Catalysed by ribulose-phosphate 3-epimerase: rpe (ABWI00_19105).
5) D-Ribulose 5-phosphate <=> D-Ribose 5-phosphate. D-Ribose 5-phosphate <=> D-Ribulose 5-phosphate (R01056, EC 5.3.1.6). Catalysed by ribose 5-phosphate isomerase B: rpiB (ABWI00_05060).

Pentose phosphate pathway (Pentose phosphate cycle) (module M00004, partly present):
1) beta-D-Glucose 6-phosphate => D-Glucono-1,5-lactone 6-phosphate. Reaction R02736 or R10907.
2) D-Glucono-1,5-lactone 6-phosphate => 6-Phospho-D-gluconate. Reaction R02035.
3) 6-Phospho-D-gluconate => D-Ribulose 5-phosphate. Reaction R01528 or R10221.
4) D-Ribulose 5-phosphate <=> D-Xylulose 5-phosphate. Reaction R01529 (rpe), as in step 4 of module M00007.
5) From the product of step 3: D-Ribulose 5-phosphate <=> D-Ribose 5-phosphate. Reaction R01056 (rpiB), as in step 5 of module M00007.
6) D-Ribose 5-phosphate + D-Xylulose 5-phosphate <=> Sedoheptulose 7-phosphate + D-Glyceraldehyde 3-phosphate. Reaction R01641 (ABWI00_09595, ABWI00_09600, tkt), as in step 3 of module M00007.
7) Sedoheptulose 7-phosphate + D-Glyceraldehyde 3-phosphate <=> D-Erythrose 4-phosphate + D-Fructose 6-phosphate. Reaction R08575 (fsa), as in step 2 of module M00007.
8) D-Erythrose 4-phosphate + D-Xylulose 5-phosphate <=> D-Fructose 6-phosphate + D-Glyceraldehyde 3-phosphate. Reaction R01067 (ABWI00_09595, ABWI00_09600, tkt), as in step 1 of module M00007.
9) D-Fructose 6-phosphate <=> alpha-D-Glucose 6-phosphate. alpha-D-Glucose 6-phosphate <=> D-Fructose 6-phosphate (R13199, EC 5.3.1.9). Catalysed by glucose-6-phosphate isomerase: ABWI00_18140.
10) alpha-D-Glucose 6-phosphate <=> beta-D-Glucose 6-phosphate (R02739, EC 5.3.1.9). Catalysed by glucose-6-phosphate isomerase: ABWI00_18140.

Further reactions:
D-Fructose 6-phosphate => D-Fructose 1,6-bisphosphate. ATP + D-Fructose 6-phosphate <=> ADP + D-Fructose 1,6-bisphosphate (R00756, EC 2.7.1.11). Catalysed by ATP-dependent phosphofructokinase / diphosphate-dependent phosphofructokinase: ABWI00_12400.
D-Fructose 1,6-bisphosphate <=> D-Glyceraldehyde 3-phosphate. D-Fructose 1,6-bisphosphate <=> Glycerone phosphate + D-Glyceraldehyde 3-phosphate (R01068, EC 4.1.2.13). Catalysed by fructose-bisphosphate aldolase, class I: ABWI00_11215.
2-Dehydro-3-deoxy-6-phospho-D-gluconate <=> D-Glyceraldehyde 3-phosphate + Pyruvate (R05605, EC 4.1.2.14). Catalysed by 2-dehydro-3-deoxyphosphogluconate aldolase / (4S)-4-hydroxy-2-oxoglutarate aldolase: ABWI00_20245.
D-Ribose 5-phosphate <=> 5-Phospho-alpha-D-ribose 1-diphosphate. ATP + D-Ribose 5-phosphate <=> AMP + 5-Phospho-alpha-D-ribose 1-diphosphate (R01049, EC 2.7.6.1). Catalysed by ribose-phosphate pyrophosphokinase: ABWI00_05990, ABWI00_20305.
2-Dehydro-3-deoxy-D-gluconate => 2-Dehydro-3-deoxy-6-phospho-D-gluconate. ATP + 2-Dehydro-3-deoxy-D-gluconate <=> ADP + 2-Dehydro-3-deoxy-6-phospho-D-gluconate (R01541, EC 2.7.1.45). Catalysed by 2-dehydro-3-deoxygluconokinase: ABWI00_20235.
D-Fructose 6-phosphate <=> D-Fructose 1,6-bisphosphate. Diphosphate + D-Fructose 6-phosphate <=> Orthophosphate + D-Fructose 1,6-bisphosphate (R00764, EC 2.7.1.90). Catalysed by ATP-dependent phosphofructokinase / diphosphate-dependent phosphofructokinase: ABWI00_12400.
D-Fructose 1,6-bisphosphate => D-Fructose 6-phosphate. D-Fructose 1,6-bisphosphate + H2O <=> D-Fructose 6-phosphate + Orthophosphate (R00762, EC 3.1.3.11). Catalysed by fructose-1,6-bisphosphatase II: glpX (ABWI00_04190).
alpha-D-Glucose 6-phosphate <=> beta-D-Fructose 6-phosphate (R02740, EC 5.3.1.9). Catalysed by glucose-6-phosphate isomerase: ABWI00_18140.
D-Glycerate => 2-Phospho-D-glycerate. D-Glycerate + ATP <=> 2-Phospho-D-glycerate + ADP (R08572, EC 2.7.1.165). Catalysed by glycerate 2-kinase: ABWI00_08755.
D-Glucono-1,5-lactone => D-Gluconic acid. D-Glucono-1,5-lactone + H2O <=> D-Gluconic acid (R01519, EC 3.1.1.17). Catalysed by gluconolactonase: ABWI00_07960.

Modules complete in this genome:
PRPP biosynthesis, ribose-5P => PRPP (M00005)
Pentose phosphate pathway, non-oxidative phase, fructose-6P => ribose-5P (M00007)
